Heme A biosynthesis in Sedimentitalea arenosa

Class: Porphyrin-containing compound metabolism. Proteins placed by automatic annotation (unreviewed entries).

Sub-pathway: heme A from heme O
Step 1 of 1: heme a synthase (EC 1.17.99.9). Genes: ctaA (JF290_08630, A0A8J7LR53)
  Fe(II)-heme o + 2 A + H2O = Fe(II)-heme a + 2 AH2 [RHEA:63388]
